Organism: Chlorocebus sabaeus
Source: Rat Genome Database Pathway Ontology annotations
Evidence codes: ISO sequence orthology

Genes annotated directly: ISO from SMPDB (34):
SLC14A2, ATP1B4, SCNN1G, SLC12A1, ATP1B1, SLC7A5, ATP1A2, SCNN1D, ATP1A3, CLCNKA, SCNN1A, SLC3A2, SLC12A3, FXYD2, ATP1B3, SLC22A2, ATP1B2, AQP1, SLC1A1, SLC6A20, NR3C2, SLC3A1, ATP1A4, SLC7A7, SLC7A9,
SLC7A8, SCNN1B, AQP2, SLC7A6, ATP1A1, SLC22A6, AQP3, SLC12A6, SLC38A4

Pathway: eplerenone pharmacodynamics pathway
The pathway of eplerenone-target interaction and of the biochemical or physiological responses to drug. Eplerenone is an antagonist of the mineralocorticoid receptor and indicated for the reduction of cardiovascular death risk in people with heart failure.  Genetic variations can cause differences in the response of the organism to the drug.
Identifier: PW:0002273
Parent terms: is a eplerenone drug pathway
